# alpha-Linolenic acid metabolism - Bacillus wiedmannii
KEGG pathway bwd00592
Organism: Bacillus wiedmannii (Prokaryotes > Bacteria > Bacilli > Bacillus)
The steps and any description are KEGG's general ones. This genome's genes are matched to them by orthology.
Class: Metabolism > Lipid metabolism

## Reactions
  3-Oxo-OPC8-CoA => OPC6-CoA. OPC6-CoA + Acetyl-CoA <=> CoA + 3-Oxo-OPC8-CoA (R07891, EC 2.3.1.16). Catalysed by acetyl-CoA acyltransferase: CT694_26780.
  3-Oxo-OPC6-CoA => OPC4-CoA. OPC4-CoA + Acetyl-CoA <=> CoA + 3-Oxo-OPC6-CoA (R07895, EC 2.3.1.16). Catalysed by acetyl-CoA acyltransferase: CT694_26780.
  3-Oxo-OPC4-CoA => (+)-7-Isojasmonic acid CoA. (+)-7-Isojasmonic acid CoA + Acetyl-CoA <=> CoA + 3-Oxo-OPC4-CoA (R07899, EC 2.3.1.16). Catalysed by acetyl-CoA acyltransferase: CT694_26780.
